One subsystem of Gut microbiome atlas model msp_1428, a genome-scale metabolic model of unclassified Lachnospiraceae (metagenomic species pangenome msp_1428): 8 reactions.
The model file names no subsystems; reactions are grouped by the subsystem or pathway that their identifiers have in BiGG, VMH, KEGG or MetaCyc, so a group may be only a fragment of its pathway.

- H2O + Taurocholate <-> Taurine + Cholate in the cytosol. Taurocholate amidohydrolase (EC 3.5.1.24), no gene assigned.
- H2O + Taurochenodeoxycholate <-> Taurine + Chenodiol in the cytosol. chenodeoxycholoyltaurine amidohydrolase (EC 3.5.1.24, 3.5.1.74), no gene assigned.
- H2O + Glycochenodeoxycholate <-> Glycine + Chenodiol in the cytosol. Glycochenodeoxycholate amidohydrolase (EC 3.5.1.24), no gene assigned.
- H2O + Glycocholate <-> Glycine + Cholate in the cytosol. Glycocholate amidohydrolase (EC 3.5.1.24), no gene assigned.
- NADH + H+ + 7alpha-Hydroxy-5beta-cholestan-3-one -> NAD + 5beta-Cholestane-3alpha,7alpha-diol in the cytosol. 3alpha,7alpha-Dihydroxy-5beta-cholestane:NAD+ oxidoreductase (EC 1.1.1.50, 1.1.1.53), no gene assigned.
- NADPH + H+ + 7alpha-Hydroxy-5beta-cholestan-3-one -> NADP + 5beta-Cholestane-3alpha,7alpha-diol in the cytosol. 3alpha,7alpha-Dihydroxy-5beta-cholestane:NADP+ oxidoreductase (EC 1.1.1.50, 1.1.1.53), no gene assigned.
- NADH + H+ + 7alpha,12alpha-Dihydroxy-5beta-cholestan-3-one -> NAD + 3alpha,7alpha,12alpha-Trihydroxycoprostane in the cytosol. 3alpha,7alpha,12alpha-Trihydroxy-5beta-cholestane:NAD+ (EC 1.1.1.50, 1.1.1.53), no gene assigned.
- NADPH + H+ + 7alpha,12alpha-Dihydroxy-5beta-cholestan-3-one -> NADP + 3alpha,7alpha,12alpha-Trihydroxycoprostane in the cytosol. 3alpha,7alpha,12alpha-Trihydroxy-5beta-cholestane:NADP+ (EC 1.1.1.50, 1.1.1.53), no gene assigned.

Subsystem: Primary bile acid biosynthesis